# Polyamine metabolism > cadaverine biosynthesis > lysine decarboxylase

Organism: Daucus carota
Source: MapMan bin assignment (PLAZA 5.0)

Genes assigned to this bin (1):
- DCAR_023663

Identifier: 8.3.1
Parent bin: Polyamine metabolism > cadaverine biosynthesis
